Cell wall organisation > hemicellulose > xyloglucan > biosynthesis > 1,6-alpha-xylosyltransferase (XXT)
Spirodela polyrhiza, MapMan bin assignment (PLAZA 5.0)

Identifier: 21.2.1.1.2
Parent bin: Cell wall organisation > hemicellulose > xyloglucan > biosynthesis

Genes assigned to this bin (2):
- Spipo31G0013300
- Spipo3G0028700
